Pathway: Virion - Ebolavirus, Lyssavirus and Morbillivirus - Notechis scutatus (mainland tiger snake)
KEGG pathway nss03265
Organism: Notechis scutatus (mainland tiger snake) (Eukaryotes > Animals > Reptiles > Squamata)
The steps and any description are KEGG's general ones. This genome's genes are matched to them by orthology.
Class: Genetic Information Processing > Information processing in viruses

[Genes]
NGFR (113413460): tumor necrosis factor receptor superfamily member 16 [K02583]
113425517: tumor necrosis factor receptor superfamily member 16 [K02583]
CHRNA1 (113418715): acetylcholine receptor subunit alpha [K04803]
NCAM2 (113409752): neural cell adhesion molecule [K06491]
NCAM1 (113420846): neural cell adhesion molecule [K06491]
113416097: hepatic lectin-like isoform X1 [K06563]
113416132: hepatic lectin-like [K06563]
113416135: hepatic lectin-like [K06563]
NECTIN4 (113423828): poliovirus receptor-related 4 [K06593]
NPC1 (113413807): NPC intracellular cholesterol transporter 1 isoform X1 [K12385]
